Organism: Sphingomonas guangdongensis. Proteins placed by automatic annotation (unreviewed entries).

Sub-pathway: L-homocysteine from O-succinyl-L-homoserine
Step 1 of 1. Genes: metZ (SAMN06297144_3485, A0A285R381)
  O-succinyl-L-homoserine + hydrogen sulfide = L-homocysteine + succinate [RHEA:27826]

Sub-pathway: L-homoserine from L-aspartate
Step 1 of 3: aspartate kinase (EC 2.7.2.4). Genes: SAMN06297144_1109 (A0A285QGC9)
  L-aspartate + ATP = 4-phospho-L-aspartate + ADP [RHEA:23776]
Step 2 of 3: aspartate-semialdehyde dehydrogenase (EC 1.2.1.11). Genes: asd (SAMN06297144_2846, A0A285R0R8)
  L-aspartate 4-semialdehyde + phosphate + NADP(+) = 4-phospho-L-aspartate + NADPH + H(+) [RHEA:24284]

Sub-pathway: L-methionine from L-homocysteine (MetH route)
Step 1 of 1: methionine synthase (EC 2.1.1.13). Genes: SAMN06297144_1653 (A0A285R2F3)
  (6S)-5-methyl-5,6,7,8-tetrahydrofolate + L-homocysteine = (6S)-5,6,7,8-tetrahydrofolate + L-methionine [RHEA:11172]

Sub-pathway: O-acetyl-L-homoserine from L-homoserine
Step 1 of 1: homoserine O-acetyltransferase (EC 2.3.1.31). Genes: metXA (SAMN06297144_0962, A0A285QFH8)
  L-homoserine + acetyl-CoA = O-acetyl-L-homoserine + CoA [RHEA:13701]

Not placed at a step:
Other members. Genes: SAMN06297144_0749 (A0A285QD03)

Pathway: L-methionine biosynthesis via de novo pathway (amino-acid biosynthesis) in Sphingomonas guangdongensis.
